Pathway: Phototransduction - Bos indicus (zebu cattle)
KEGG pathway biu04744
Organism: Bos indicus (zebu cattle) (Eukaryotes > Animals > Mammals > Artiodactyla)
The steps and any description are KEGG's general ones. This genome's genes are matched to them by orthology.
Class: Organismal Systems > Sensory system

Phototransduction is a biochemical process by which the photoreceptor cells generate electrical signals in response to captured photons. The vertebrate cascade starts with the absorption of photons by the photoreceptive pigments, the rhodopsins, which consist of a membrane embedded chromophore, 11-cis-retinal, and a G-protein-coupled receptor, opsin. The photon isomerizes 11-cis-retinal to all-trans-retinal which induces a structural change that activates the opsin. This triggers hydrolysis of cGMP by activating a transducinphosphodiesterase 6 (PDE6) cascade, which results in closure of the cGMP-gated cation channels (CNG) in the plasma membrane and membrane hyperpolarization. The hyperpolarization of the membrane potential of the photoreceptor cell modulates the release of neurotransmitters to downstream cells. Recovery from light involves the deactivation of the light- activated intermediates: photolyzed rhodopsin is phosphorylated by rhodopsin kinase (RK) and subsequently capped off by arrestin; GTP-binding transducin alpha subunit deactivates through a process that is stimulated by RGS9.

Interactions and regulation (reference wiring, genes placed by orthology):
  Key: -> activation, -| inhibition, => induced expression, =| repressed expression, --- binding, -+- dissociation, ..> indirect effect, -/- lost interaction, ... state change.
  Calcium cation --- GUCA1B/GUCA1A
  GUCA1B/GUCA1A -| GUCY2D/GUCY2F
  GUCY2D/GUCY2F -> 3',5'-Cyclic GMP
  RCVRN -| GRK7/GRK1
  RCVRN --- Calcium cation
  Calcium cation --- CALM1 group (CALM1, CALM2, CALML6, CALM3, CALML4, 109575003 [CALM], 109568081 [CALM])
  CALM1 group -| CNGA1/CNGB1
  3',5'-Cyclic GMP --- CNGA1/CNGB1
  RCVRN -+- Calcium cation
  GRK7/GRK1 -| RHO (phosphorylation)
  RHO -> GNAT2 group (GNAT2, GNAT1, GNB1, GNGT1)
  GNAT2 group -> PDE6A/PDE6B/PDE6G
  SAG -| RHO
  RGS9 -| GNAT2 group
  Magnesium cation --- GUCA1B/GUCA1A
  GUCA1B/GUCA1A -> GUCY2D/GUCY2F
  RHO --- 11-cis-Retinal
  Retinal --- RHO
  3',5'-Cyclic GMP -+- CNGA1/CNGB1

Genes:
  RHO (109575995): rhodopsin [K04250]
  GRK7 (109564588): rhodopsin kinase [K00909; EC 2.7.11.14]
  GRK1 (109567107): rhodopsin kinase [K00909; EC 2.7.11.14]
  RCVRN (109573481): recoverin [K13764]
  SAG (109556544): S-arrestin [K19627]
  GNAT2 (109555972): guanine nucleotide-binding protein G(t) subunit alpha-2 [K04631]
  GNAT1 (109576289): guanine nucleotide-binding protein G(t) subunit alpha-1 isoform X1 [K04631]
  GNB1 (109570386): guanine nucleotide-binding protein G(I)/G(S)/G(T) subunit beta-1 [K04536]
  GNGT1 (109558062): guanine nucleotide-binding protein G(T) subunit gamma-T1 [K04548]
  RGS9 (109573372): regulator of G-protein signaling 9 isoform X1 [K13765]
  PDE6A (109561099): rod cGMP-specific 3',5'-cyclic phosphodiesterase subunit alpha [K08718; EC 3.1.4.35]
  PDE6B (109560092): LOW QUALITY PROTEIN: rod cGMP-specific 3',5'-cyclic phosphodiesterase subunit beta [K13756; EC 3.1.4.35]
  PDE6G (109573463): retinal rod rhodopsin-sensitive cGMP 3',5'-cyclic phosphodiesterase subunit gamma [K13759]
  GUCY2D (109574462): retinal guanylyl cyclase 1 [K12321; EC 4.6.1.2]
  GUCY2F (109555058): retinal guanylyl cyclase 2 [K12322; EC 4.6.1.2]
  GUCA1B (109576812): guanylyl cyclase-activating protein 2 [K08328]
  GUCA1A (109576519): guanylyl cyclase-activating protein 1 [K08328]
  SLC24A1 (109564692): sodium/potassium/calcium exchanger 1 isoform X1 [K13749]
  CALM1 (109565417): calmodulin [K02183]
  109575003: calmodulin-alpha-like [K02183]
  CALM2 (109566056): calmodulin [K02183]
  109568081: calmodulin-like [K02183]
  CALML6 (109570679): LOW QUALITY PROTEIN: calmodulin-like protein 6 [K02183]
  CALM3 (109572535): calmodulin isoform X1 [K02183]
  CALML4 (109564712): calmodulin-like protein 4 isoform X1 [K02183]
  CNGA1 (109560448): cGMP-gated cation channel alpha-1 [K04948]
  CNGB1 (109572130): cyclic nucleotide-gated cation channel beta-1 [K04952]

Compounds on the reference map, across all species:
Calcium cation; GMP; Potassium cation; Magnesium cation; Retinal; 3',5'-Cyclic GMP; Sodium cation; 11-cis-Retinal

Related pathways:
  Retinol metabolism
